MapMan bin: Cell cycle organisation > cytokinesis > cell-plate formation > protein kinase (alpha-AURORA/AUR)
Species: Vaccinium macrocarpon
Database: MapMan bin assignment (PLAZA 5.0)
Identifier: 13.4.2.1
Parent bin: Cell cycle organisation > cytokinesis > cell-plate formation

Genes assigned to this bin (1):
- vmacro05268
